Phenylalanine, tyrosine and tryptophan biosynthesis - Chloracidobacterium sp. MS 40/45
KEGG pathway chlo00400
Organism: Chloracidobacterium sp. MS 40/45 (Prokaryotes > Bacteria > Acidobacteriota > Chloracidobacterium)
The steps and any description are KEGG's general ones. This genome's genes are matched to them by orthology.
Class: Metabolism > Amino acid metabolism

[Shikimate pathway, phosphoenolpyruvate + erythrose-4P => chorismate (module M00022, complete in this genome)]
(1) Phosphoenolpyruvate + D-Erythrose 4-phosphate => 2-Dehydro-3-deoxy-D-arabino-heptonate 7-phosphate. Phosphoenolpyruvate + D-Erythrose 4-phosphate + H2O <=> 2-Dehydro-3-deoxy-D-arabino-heptonate 7-phosphate + Orthophosphate (R01826, EC 2.5.1.54). Catalysed by 3-deoxy-7-phosphoheptulonate synthase: J8C02_13505.
(2) 2-Dehydro-3-deoxy-D-arabino-heptonate 7-phosphate => 3-Dehydroquinate. 2-Dehydro-3-deoxy-D-arabino-heptonate 7-phosphate <=> 3-Dehydroquinate + Orthophosphate (R03083, EC 4.2.3.4). Catalysed by 3-dehydroquinate synthase: aroB (J8C02_00280).
(3) 3-Dehydroquinate <=> 3-Dehydroshikimate. 3-Dehydroquinate <=> 3-Dehydroshikimate + H2O (R03084, EC 4.2.1.10). Catalysed by 3-dehydroquinate dehydratase / shikimate dehydrogenase: aroE (J8C02_10200).
(4) 3-Dehydroshikimate <=> Shikimate. Shikimate + NADP+ <=> 3-Dehydroshikimate + NADPH + H+ (R02413, EC 1.1.1.25). Catalysed by 3-dehydroquinate dehydratase / shikimate dehydrogenase: aroE.
(5) Shikimate => Shikimate 3-phosphate. ATP + Shikimate <=> ADP + Shikimate 3-phosphate (R02412, EC 2.7.1.71). Catalysed by shikimate kinase: J8C02_01745.
(6) Shikimate 3-phosphate <=> 5-O-(1-Carboxyvinyl)-3-phosphoshikimate. Phosphoenolpyruvate + Shikimate 3-phosphate <=> Orthophosphate + 5-O-(1-Carboxyvinyl)-3-phosphoshikimate (R03460, EC 2.5.1.19). Catalysed by 3-phosphoshikimate 1-carboxyvinyltransferase: aroA (J8C02_04760).
(7) 5-O-(1-Carboxyvinyl)-3-phosphoshikimate => Chorismate. 5-O-(1-Carboxyvinyl)-3-phosphoshikimate <=> Chorismate + Orthophosphate (R01714, EC 4.2.3.5). Catalysed by chorismate synthase: aroC (J8C02_01435).

[Tryptophan biosynthesis, chorismate => tryptophan (module M00023, complete in this genome)]
(1) Chorismate => Anthranilate. Chorismate + Ammonia <=> Anthranilate + Pyruvate + H2O (R00985, EC 4.1.3.27). Catalysed by anthranilate synthase component I: J8C02_04940, J8C02_13500; anthranilate synthase component II: J8C02_13495, J8C02_01285. Alternatively: Chorismate + L-Glutamine <=> Anthranilate + Pyruvate + L-Glutamate (R00986, EC 4.1.3.27). Catalysed by anthranilate synthase component I: J8C02_04940, J8C02_13500; anthranilate synthase component II: J8C02_13495, J8C02_01285.
(2) Anthranilate <=> N-(5-Phospho-D-ribosyl)anthranilate. N-(5-Phospho-D-ribosyl)anthranilate + Diphosphate <=> Anthranilate + 5-Phospho-alpha-D-ribose 1-diphosphate (R01073, EC 2.4.2.18). Catalysed by anthranilate phosphoribosyltransferase: trpD (J8C02_14410).
(3) N-(5-Phospho-D-ribosyl)anthranilate <=> 1-(2-Carboxyphenylamino)-1-deoxy-D-ribulose 5-phosphate (R03509, EC 5.3.1.24). Catalysed by phosphoribosylanthranilate isomerase: J8C02_10455, J8C02_11655; indole-3-glycerol phosphate synthase / phosphoribosylanthranilate isomerase: J8C02_04385.
(4) 1-(2-Carboxyphenylamino)-1-deoxy-D-ribulose 5-phosphate <=> Indoleglycerol phosphate. 1-(2-Carboxyphenylamino)-1-deoxy-D-ribulose 5-phosphate <=> Indoleglycerol phosphate + CO2 + H2O (R03508, EC 4.1.1.48). Catalysed by indole-3-glycerol phosphate synthase / phosphoribosylanthranilate isomerase: J8C02_04385.
(5) Indoleglycerol phosphate <=> L-Tryptophan. L-Serine + Indoleglycerol phosphate <=> L-Tryptophan + D-Glyceraldehyde 3-phosphate + H2O (R02722, EC 4.2.1.20). Catalysed by tryptophan synthase alpha chain: trpA (J8C02_11995); tryptophan synthase beta chain: trpB (J8C02_14325).

[Phenylalanine biosynthesis, chorismate => phenylpyruvate => phenylalanine (module M00024, partly present)]
(1) Chorismate <=> Prephenate (R01715, EC 5.4.99.5). Catalysed by chorismate mutase: J8C02_01980.
(2) Prephenate => Phenylpyruvate. Prephenate <=> Phenylpyruvate + H2O + CO2 (R01373, EC 4.2.1.51). Catalysed by prephenate dehydratase: J8C02_10550.
(3) Phenylpyruvate <=> L-Phenylalanine. L-Phenylalanine + 2-Oxoglutarate <=> Phenylpyruvate + L-Glutamate (R00694, EC 2.6.1.1, 2.6.1.9). Catalysed by aspartate aminotransferase: J8C02_10505, J8C02_10630; histidinol-phosphate aminotransferase: hisC (J8C02_03080).

[Further reactions]
3-(4-Hydroxyphenyl)pyruvate <=> L-Tyrosine. L-Tyrosine + 2-Oxoglutarate <=> 3-(4-Hydroxyphenyl)pyruvate + L-Glutamate (R00734, EC 2.6.1.1, 2.6.1.9). Catalysed by aspartate aminotransferase: J8C02_10505, J8C02_10630; histidinol-phosphate aminotransferase: hisC.
L-Arogenate => L-Phenylalanine. L-Arogenate <=> L-Phenylalanine + H2O + CO2 (R00691, EC 4.2.1.51). Catalysed by prephenate dehydratase: J8C02_10550.
Indoleglycerol phosphate <=> Indole. Indoleglycerol phosphate <=> Indole + D-Glyceraldehyde 3-phosphate (R02340, EC 4.2.1.20). Catalysed by tryptophan synthase alpha chain: trpA; tryptophan synthase beta chain: trpB.
Indole => L-Tryptophan. L-Serine + Indole <=> L-Tryptophan + H2O (R00674, EC 4.2.1.20). Catalysed by tryptophan synthase alpha chain: trpA; tryptophan synthase beta chain: trpB.
L-Phenylalanine => L-Tyrosine. Tetrahydrobiopterin + L-Phenylalanine + Oxygen <=> Dihydrobiopterin + L-Tyrosine + H2O (R01795, EC 1.14.16.1). Catalysed by phenylalanine-4-hydroxylase: J8C02_03715.

[Modules complete in this genome]
Shikimate pathway, phosphoenolpyruvate + erythrose-4P => chorismate (M00022)
Tryptophan biosynthesis, chorismate => tryptophan (M00023)
